Organism: Loigolactobacillus backii. Proteins placed by automatic annotation (unreviewed entries).

Sub-pathway: phenylpyruvate from prephenate
Step 1 of 1: prephenate dehydratase (EC 4.2.1.51). Genes: AYR53_10670 (A0A192H5C7)
  prephenate + H(+) = 3-phenylpyruvate + CO2 + H2O [RHEA:21648]

Pathway: L-phenylalanine biosynthesis (amino-acid biosynthesis) in Loigolactobacillus backii.
